Pyruvate fermentation to lactate in Erysipelothrix rhusiopathiae ATCC 19414

Class: Fermentation. Proteins placed by automatic annotation (unreviewed entries).

Sub-pathway: (S)-lactate from pyruvate
Step 1 of 1: L-lactate dehydrogenase (EC 1.1.1.27). Genes: ldhA3 (HMPREF0357_11634, E7FYA7)
  (S)-lactate + NAD(+) = pyruvate + NADH + H(+) [RHEA:23444]
